Organism: Mucilaginibacter gilvus. Proteins placed by automatic annotation (unreviewed entries).

Sub-pathway: L-homocysteine from S-adenosyl-L-homocysteine
Step 1 of 1: adenosylhomocysteinase (EC 3.13.2.1). Genes: ahcY (EPL05_18695, A0A444MKU8)
  S-adenosyl-L-homocysteine + H2O = L-homocysteine + adenosine [RHEA:21708]

Pathway: L-homocysteine biosynthesis (amino-acid biosynthesis) in Mucilaginibacter gilvus.
